Aminoacyl-tRNA synthetases in Candidatus Mikella endobia

Genome GCF_900048045.1 (Gammaproteobacteria); 19 of 26 orthologous groups present.

- AlaS, Alanyl-tRNA synthetase (COG0013; EC 6.1.1.7): A4A67_RS00125 (WP_067568943.1, 877 aa)
- AsnS, Aspartyl/asparaginyl-tRNA synthetase (COG0017; EC 6.1.1.22): A4A67_RS00885 (WP_067569324.1, 466 aa)
- ArgS, Arginyl-tRNA synthetase (COG0018; EC 6.1.1.19): A4A67_RS00985 (WP_067569371.1, 576 aa)
- AspS, Aspartyl-tRNA synthetase (COG0173; EC 6.1.1.12): A4A67_RS00990 (WP_067569374.1, 567 aa)
- CysS, Cysteinyl-tRNA synthetase (COG0215; EC 6.1.1.16): A4A67_RS01410 (WP_067569669.1, 469 aa)
- GlyS, Glycyl-tRNA synthetase beta subunit (COG0751; EC 6.1.1.14): A4A67_RS00070 (WP_067568920.1, 691 aa)
- GlyQ, Glycyl-tRNA synthetase alpha subunit (COG0752; EC 6.1.1.14): A4A67_RS00065 (WP_067568918.1, 301 aa)
- HisS, Histidyl-tRNA synthetase (COG0124; EC 6.1.1.21): A4A67_RS01150 (WP_067569433.1, 425 aa)
- IleS, Isoleucyl-tRNA synthetase (COG0060; EC 6.1.1.5): A4A67_RS00115 (WP_067568936.1, 941 aa)
- LeuS, Leucyl-tRNA synthetase (COG0495; EC 6.1.1.4): A4A67_RS01575 (WP_067569616.1, 860 aa)
- LysU, Lysyl-tRNA synthetase (class II) (COG1190; EC 6.1.1.6): A4A67_RS01370 (WP_067569545.1, 499 aa)
- PheS, Phenylalanyl-tRNA synthetase alpha subunit (COG0016; EC 6.1.1.20): A4A67_RS01345 (WP_067569533.1, 328 aa)
- PheT, Phenylalanyl-tRNA synthetase beta subunit (COG0072; EC 6.1.1.20): A4A67_RS01340 (WP_067569530.1, 808 aa)
- ProS, Prolyl-tRNA synthetase (COG0442; EC 6.1.1.15): A4A67_RS01180 (WP_067569447.1, 576 aa)
- SerS, Seryl-tRNA synthetase (COG0172; EC 6.1.1.11): A4A67_RS01255 (WP_067569488.1, 431 aa)
- TrpS, Tryptophanyl-tRNA synthetase (COG0180; EC 6.1.1.2): A4A67_RS00785 (WP_067569291.1, 334 aa)
- TyrS, Tyrosyl-tRNA synthetase (COG0162; EC 6.1.1.1): A4A67_RS00150 (WP_067568961.1, 424 aa)
- ThrS, Threonyl-tRNA synthetase (COG0441; EC 6.1.1.3): A4A67_RS01365 (WP_067569542.1, 640 aa)
- ValS, Valyl-tRNA synthetase (COG0525; EC 6.1.1.9): A4A67_RS01445 (WP_067569571.1, 954 aa)
Not found in this genome: GatA (COG0154), GatB (COG0064), GatC (COG0721), GRS1 (COG0423), LysS (COG1384), MetG (COG0143), SepRS (COG2024)
